L-arginine biosynthesis in Rhodopirellula europaea 6C

Class: Amino-acid biosynthesis. Proteins placed by automatic annotation (unreviewed entries).

Sub-pathway: N(2)-acetyl-L-ornithine from L-glutamate
Step 1 of 4: amino-acid N-acetyltransferase (EC 2.3.1.1); glutamate N-acetyltransferase (EC 2.3.1.35). Genes: argJ (RE6C_01504, M2B7T7)
  L-glutamate + acetyl-CoA = N-acetyl-L-glutamate + CoA + H(+) [RHEA:24292]
  N(2)-acetyl-L-ornithine + L-glutamate = N-acetyl-L-glutamate + L-ornithine [RHEA:15349]
Step 2 of 4: acetylglutamate kinase (EC 2.7.2.8). Genes: argB (RE6C_00438, M2ANV4)
  N-acetyl-L-glutamate + ATP = N-acetyl-L-glutamyl 5-phosphate + ADP [RHEA:14629]
Step 3 of 4: N-acetyl-gamma-glutamyl-phosphate reductase (EC 1.2.1.38). Genes: argC (RE6C_01806, M2B689)
  N-acetyl-L-glutamate 5-semialdehyde + phosphate + NADP(+) = N-acetyl-L-glutamyl 5-phosphate + NADPH + H(+) [RHEA:21588]

Sub-pathway: carbamoyl phosphate from bicarbonate
Step 1 of 1: carbamoyl-phosphate synthase (glutamine-hydrolyzing) (EC 6.3.5.5). Genes: carA (RE6C_05177, M2AX07)
  hydrogencarbonate + L-glutamine + 2 ATP + H2O = carbamoyl phosphate + L-glutamate + 2 ADP + phosphate + 2 H(+) [RHEA:18633]
  L-glutamine + H2O = L-glutamate + NH4(+) [RHEA:15889]
Step 1 of 1: carbamoyl-phosphate synthase (glutamine-hydrolyzing) (EC 6.3.5.5); carbamoyl-phosphate synthase (ammonia) (EC 6.3.4.16). Genes: carB (RE6C_02505, M2AVZ1)
  hydrogencarbonate + L-glutamine + 2 ATP + H2O = carbamoyl phosphate + L-glutamate + 2 ADP + phosphate + 2 H(+) [RHEA:18633]
  hydrogencarbonate + NH4(+) + 2 ATP = carbamoyl phosphate + 2 ADP + phosphate + 2 H(+) [RHEA:18029]

Sub-pathway: L-arginine from L-ornithine and carbamoyl phosphate
Step 2 of 3: argininosuccinate synthase (EC 6.3.4.5). Genes: argG (RE6C_03666, M2ASA8)
  L-citrulline + L-aspartate + ATP = 2-(N(omega)-L-arginino)succinate + AMP + diphosphate + H(+) [RHEA:10932]
Step 3 of 3: argininosuccinate lyase (EC 4.3.2.1). Genes: argH (RE6C_00513, M2B1B4)
  2-(N(omega)-L-arginino)succinate = fumarate + L-arginine [RHEA:24020]
